Clusters of the STRING functional association network
Organism: Rhodotorula graminis WP1
Each line gives the genes, then the name.

RHOBADRAFT_16630, RHOBADRAFT_16433, RHOBADRAFT_17197, RHOBADRAFT_55917, RHOBADRAFT_35950, RHOBADRAFT_64304 -> Dynamin, N-terminal, and Pore complex
RHOBADRAFT_47777, RHOBADRAFT_65627, RHOBADRAFT_54536, RHOBADRAFT_46753, RHOBADRAFT_36629, RHOBADRAFT_36681, RHOBADRAFT_64757, RHOBADRAFT_11228, RHOBADRAFT_32547, RHOBADRAFT_10501, RHOBADRAFT_50630 -> Mixed, incl. ATP:ADP antiporter activity, and Galactose oxidase, central domain
RHOBADRAFT_65627, RHOBADRAFT_46753, RHOBADRAFT_64757, RHOBADRAFT_11228, RHOBADRAFT_10501, RHOBADRAFT_50630 -> ATP:ADP antiporter activity, and Mitochondrial phosphate carrier protein Pic2/Mir1-like
RHOBADRAFT_46986, RHOBADRAFT_55793, RHOBADRAFT_54529, RHOBADRAFT_56205, RHOBADRAFT_17389, RHOBADRAFT_17567, RHOBADRAFT_54338, RHOBADRAFT_53682, RHOBADRAFT_54387, RHOBADRAFT_14897, RHOBADRAFT_43737, RHOBADRAFT_53407, RHOBADRAFT_13659, RHOBADRAFT_53415, RHOBADRAFT_14068, RHOBADRAFT_11694, RHOBADRAFT_11445, RHOBADRAFT_32769, RHOBADRAFT_11258 -> Respiratory chain complex IV assembly, and Mitochondrial protein import
RHOBADRAFT_46986, RHOBADRAFT_55793, RHOBADRAFT_56205, RHOBADRAFT_17389, RHOBADRAFT_53682, RHOBADRAFT_54387, RHOBADRAFT_14897, RHOBADRAFT_53415, RHOBADRAFT_14068, RHOBADRAFT_11445 -> Respiratory chain complex IV assembly, and Membrane insertase YidC/ALB3/OXA1/COX18
RHOBADRAFT_46986, RHOBADRAFT_17389, RHOBADRAFT_53682, RHOBADRAFT_54387, RHOBADRAFT_14068 -> Respiratory chain complex IV assembly, and Heme a metabolic process
RHOBADRAFT_54529, RHOBADRAFT_17567, RHOBADRAFT_54338, RHOBADRAFT_53407, RHOBADRAFT_32769, RHOBADRAFT_11258 -> Mixed, incl. Erv1 / Alr family, and Cytochrome c oxidase biogenesis protein Cmc1 like
RHOBADRAFT_65498, RHOBADRAFT_43726, RHOBADRAFT_36272, RHOBADRAFT_35500, RHOBADRAFT_52469, RHOBADRAFT_42175, RHOBADRAFT_51518 -> Proton-transporting ATP synthase complex assembly, and Respiratory chain complex III assembly
RHOBADRAFT_28593, RHOBADRAFT_45006, RHOBADRAFT_52329, RHOBADRAFT_51720, RHOBADRAFT_50812, RHOBADRAFT_51657 -> Mixed, incl. Metallodipeptidase activity, and Clathrin-coated vesicle cargo loading
RHOBADRAFT_45314, RHOBADRAFT_37869, RHOBADRAFT_22437, RHOBADRAFT_65116, RHOBADRAFT_53328, RHOBADRAFT_44445, RHOBADRAFT_51940, RHOBADRAFT_34637, RHOBADRAFT_12115, RHOBADRAFT_51517, RHOBADRAFT_34722, RHOBADRAFT_51047 -> Mixed, incl. Zinc influx into cells by the SLC39 gene family, and N-acylethanolamine metabolic process
RHOBADRAFT_22437, RHOBADRAFT_51940, RHOBADRAFT_34637, RHOBADRAFT_51517, RHOBADRAFT_34722 -> PRELI/MSF1 domain, and N-acylphosphatidylethanolamine metabolic process
RHOBADRAFT_45775, RHOBADRAFT_39309, RHOBADRAFT_55447, RHOBADRAFT_54988, RHOBADRAFT_54929, RHOBADRAFT_43696, RHOBADRAFT_43753, RHOBADRAFT_14195, RHOBADRAFT_6614, RHOBADRAFT_42848 -> Mixed, incl. Translation repressor activity, and Pumilio homology domain
RHOBADRAFT_55447, RHOBADRAFT_54929, RHOBADRAFT_43696, RHOBADRAFT_14195, RHOBADRAFT_6614 -> Translation repressor activity, and Pumilio homology domain
RHOBADRAFT_56316, RHOBADRAFT_46146, RHOBADRAFT_54765, RHOBADRAFT_40294, RHOBADRAFT_55289, RHOBADRAFT_22793, RHOBADRAFT_56528, RHOBADRAFT_54896, RHOBADRAFT_67001, RHOBADRAFT_55900, RHOBADRAFT_47753, RHOBADRAFT_56351, RHOBADRAFT_56218, RHOBADRAFT_55089, RHOBADRAFT_54927, RHOBADRAFT_54955, RHOBADRAFT_46558, RHOBADRAFT_38445, RHOBADRAFT_54964, RHOBADRAFT_56543, RHOBADRAFT_55611, RHOBADRAFT_46557, RHOBADRAFT_65470, RHOBADRAFT_55028, RHOBADRAFT_38090, RHOBADRAFT_54868, RHOBADRAFT_53739, RHOBADRAFT_53855, RHOBADRAFT_53219, RHOBADRAFT_52810, RHOBADRAFT_52986, RHOBADRAFT_53046, RHOBADRAFT_25188, RHOBADRAFT_48172, RHOBADRAFT_36032, RHOBADRAFT_25635, RHOBADRAFT_24873, RHOBADRAFT_51919, RHOBADRAFT_52067, RHOBADRAFT_6919, RHOBADRAFT_51297, RHOBADRAFT_66188, RHOBADRAFT_51339, RHOBADRAFT_13174, RHOBADRAFT_47955, RHOBADRAFT_64365 -> Neddylation, and Protein deneddylation
RHOBADRAFT_39308, RHOBADRAFT_38992, RHOBADRAFT_18402, RHOBADRAFT_29853, RHOBADRAFT_39809, RHOBADRAFT_65432, RHOBADRAFT_55834, RHOBADRAFT_48881, RHOBADRAFT_44831, RHOBADRAFT_53927, RHOBADRAFT_43781, RHOBADRAFT_66412, RHOBADRAFT_37480, RHOBADRAFT_52684, RHOBADRAFT_66664, RHOBADRAFT_34865, RHOBADRAFT_52517, RHOBADRAFT_52619, RHOBADRAFT_66116, RHOBADRAFT_24950, RHOBADRAFT_49409, RHOBADRAFT_12042, RHOBADRAFT_5402, RHOBADRAFT_64494, RHOBADRAFT_51420, RHOBADRAFT_48039, RHOBADRAFT_50729, RHOBADRAFT_11107, RHOBADRAFT_50771, RHOBADRAFT_31179, RHOBADRAFT_40977 -> Mixed, incl. Class I peroxisomal membrane protein import, and Mpv17/PMP22
RHOBADRAFT_18402, RHOBADRAFT_39809, RHOBADRAFT_48881, RHOBADRAFT_44831, RHOBADRAFT_53927, RHOBADRAFT_43781, RHOBADRAFT_66412, RHOBADRAFT_37480, RHOBADRAFT_52684, RHOBADRAFT_66664, RHOBADRAFT_52517, RHOBADRAFT_52619, RHOBADRAFT_66116, RHOBADRAFT_24950, RHOBADRAFT_49409, RHOBADRAFT_12042, RHOBADRAFT_64494, RHOBADRAFT_48039, RHOBADRAFT_50729, RHOBADRAFT_11107, RHOBADRAFT_40977 -> Class I peroxisomal membrane protein import, and Mpv17 / PMP22 family
RHOBADRAFT_18402, RHOBADRAFT_39809, RHOBADRAFT_48881, RHOBADRAFT_44831, RHOBADRAFT_53927, RHOBADRAFT_43781, RHOBADRAFT_37480, RHOBADRAFT_52684, RHOBADRAFT_52517, RHOBADRAFT_52619, RHOBADRAFT_24950, RHOBADRAFT_49409, RHOBADRAFT_12042, RHOBADRAFT_48039, RHOBADRAFT_50729 -> Class I peroxisomal membrane protein import
RHOBADRAFT_39809, RHOBADRAFT_37480, RHOBADRAFT_52684, RHOBADRAFT_52517, RHOBADRAFT_52619, RHOBADRAFT_12042, RHOBADRAFT_50729 -> Protein import into peroxisome membrane, and Protein import into peroxisome matrix
RHOBADRAFT_56316, RHOBADRAFT_67001, RHOBADRAFT_47753, RHOBADRAFT_56351, RHOBADRAFT_56218, RHOBADRAFT_54955, RHOBADRAFT_38445, RHOBADRAFT_54964, RHOBADRAFT_55611, RHOBADRAFT_65470, RHOBADRAFT_53855, RHOBADRAFT_52810, RHOBADRAFT_52986, RHOBADRAFT_25188, RHOBADRAFT_48172, RHOBADRAFT_36032, RHOBADRAFT_25635, RHOBADRAFT_24873, RHOBADRAFT_6919, RHOBADRAFT_66188, RHOBADRAFT_64365 -> Mixed, incl. Protein neddylation, and SCF ubiquitin ligase complex
RHOBADRAFT_39308, RHOBADRAFT_38992, RHOBADRAFT_29853, RHOBADRAFT_34865, RHOBADRAFT_5402, RHOBADRAFT_51420 -> Acyltransferase ChoActase/COT/CPT, and FAS1 domain
RHOBADRAFT_40027, RHOBADRAFT_39198, RHOBADRAFT_55435, RHOBADRAFT_55163, RHOBADRAFT_55363, RHOBADRAFT_6752, RHOBADRAFT_55521, RHOBADRAFT_55537, RHOBADRAFT_46480, RHOBADRAFT_38520, RHOBADRAFT_66955, RHOBADRAFT_55628, RHOBADRAFT_55742, RHOBADRAFT_66674, RHOBADRAFT_54467, RHOBADRAFT_54485, RHOBADRAFT_29768, RHOBADRAFT_44962, RHOBADRAFT_53619, RHOBADRAFT_43594, RHOBADRAFT_66436, TSR3, RHOBADRAFT_53333, RHOBADRAFT_35355, RHOBADRAFT_35576, RHOBADRAFT_52442, RHOBADRAFT_25555, RHOBADRAFT_25738, RHOBADRAFT_51713, RHOBADRAFT_52897, RHOBADRAFT_25176, KAE1, RHOBADRAFT_51312, RHOBADRAFT_33611, RHOBADRAFT_51387, RHOBADRAFT_51391, RHOBADRAFT_51629, RHOBADRAFT_50735, RHOBADRAFT_10719, RHOBADRAFT_52107, RHOBADRAFT_50956, RHOBADRAFT_50474 -> tRNA processing, and EXPERA domain
RHOBADRAFT_40027, RHOBADRAFT_39198, RHOBADRAFT_55435, RHOBADRAFT_55363, RHOBADRAFT_6752, RHOBADRAFT_55537, RHOBADRAFT_38520, RHOBADRAFT_55628, RHOBADRAFT_55742, RHOBADRAFT_66674, RHOBADRAFT_29768, RHOBADRAFT_44962, RHOBADRAFT_43594, RHOBADRAFT_35576, RHOBADRAFT_52442, RHOBADRAFT_52897, RHOBADRAFT_51387, RHOBADRAFT_51391, RHOBADRAFT_50735, RHOBADRAFT_50956, RHOBADRAFT_50474 -> Mixed, incl. Endoribonuclease complex, and tRNA 3-trailer cleavage, endonucleolytic
RHOBADRAFT_40027, RHOBADRAFT_39198, RHOBADRAFT_55435, RHOBADRAFT_55537, RHOBADRAFT_55628, RHOBADRAFT_55742, RHOBADRAFT_29768, RHOBADRAFT_44962, RHOBADRAFT_43594, RHOBADRAFT_52897, RHOBADRAFT_51387, RHOBADRAFT_51391, RHOBADRAFT_50956, RHOBADRAFT_50474 -> Mixed, incl. Endoribonuclease complex, and tRNA 3-trailer cleavage, endonucleolytic
RHOBADRAFT_40027, RHOBADRAFT_39198, RHOBADRAFT_55435, RHOBADRAFT_55537, RHOBADRAFT_55628, RHOBADRAFT_43594, RHOBADRAFT_50956, RHOBADRAFT_50474 -> Mixed, incl. tRNA 3-trailer cleavage, endonucleolytic, and Testosterone dehydrogenase [NAD(P)] activity
RHOBADRAFT_67001, RHOBADRAFT_56351, RHOBADRAFT_54955, RHOBADRAFT_38445, RHOBADRAFT_55611, RHOBADRAFT_65470, RHOBADRAFT_53855, RHOBADRAFT_52986, RHOBADRAFT_25188, RHOBADRAFT_48172, RHOBADRAFT_36032, RHOBADRAFT_25635, RHOBADRAFT_24873, RHOBADRAFT_6919, RHOBADRAFT_66188, RHOBADRAFT_64365 -> Mixed, incl. Protein neddylation, and Cul3-RING ubiquitin ligase complex
RHOBADRAFT_53855, RHOBADRAFT_36032, RHOBADRAFT_24873, RHOBADRAFT_6919, RHOBADRAFT_64365 -> Nuclear SCF ubiquitin ligase complex, and Cul3-RING ubiquitin ligase complex
RHOBADRAFT_55363, RHOBADRAFT_6752, RHOBADRAFT_66674, RHOBADRAFT_52442, RHOBADRAFT_50735 -> Mixed, incl. La-type HTH domain, and charged-tRNA amino acid modification
RHOBADRAFT_55163, RHOBADRAFT_55521, RHOBADRAFT_46480, RHOBADRAFT_66955, RHOBADRAFT_54467, RHOBADRAFT_54485, RHOBADRAFT_53619, RHOBADRAFT_66436, TSR3, RHOBADRAFT_53333, RHOBADRAFT_35355, RHOBADRAFT_25555, RHOBADRAFT_25738, RHOBADRAFT_51713, RHOBADRAFT_25176, KAE1, RHOBADRAFT_51312, RHOBADRAFT_33611, RHOBADRAFT_51629, RHOBADRAFT_10719, RHOBADRAFT_52107 -> Mixed, incl. tRNA threonylcarbamoyladenosine metabolic process, and tRNA (cytosine-3-)-methyltransferase activity
RHOBADRAFT_55163, RHOBADRAFT_55521, RHOBADRAFT_53333, RHOBADRAFT_35355, RHOBADRAFT_25555, RHOBADRAFT_51713, KAE1, RHOBADRAFT_51312, RHOBADRAFT_51629, RHOBADRAFT_10719, RHOBADRAFT_52107 -> Mixed, incl. tRNA threonylcarbamoyladenosine modification, and tRNA (cytosine-3-)-methyltransferase activity
RHOBADRAFT_35355, KAE1, RHOBADRAFT_51312, RHOBADRAFT_10719, RHOBADRAFT_52107 -> tRNA threonylcarbamoyladenosine modification
RHOBADRAFT_55163, RHOBADRAFT_55521, RHOBADRAFT_53333, RHOBADRAFT_25555, RHOBADRAFT_51713 -> tRNA (cytosine-3-)-methyltransferase activity, and Epoxide hydrolase activity
RHOBADRAFT_46480, RHOBADRAFT_66955, RHOBADRAFT_54485, RHOBADRAFT_66436, TSR3, RHOBADRAFT_25738, RHOBADRAFT_25176 -> Mixed, incl. DUS-like, FMN-binding domain, and EXPERA domain
RHOBADRAFT_66802, RHOBADRAFT_56346, RHOBADRAFT_46784, RHOBADRAFT_14945, RHOBADRAFT_53947, RHOBADRAFT_53949, RHOBADRAFT_65044, RHOBADRAFT_52398, RHOBADRAFT_51773, RHOBADRAFT_51162, RHOBADRAFT_51181, RHOBADRAFT_51295, RHOBADRAFT_51635, RHOBADRAFT_22851, RHOBADRAFT_51665, RHOBADRAFT_51262, RHOBADRAFT_41111 -> Mixed, incl. Transcription factor CBF/NF-Y/archaeal histone domain, and Arylesterase activity
RHOBADRAFT_66802, RHOBADRAFT_56346, RHOBADRAFT_14945, RHOBADRAFT_53947, RHOBADRAFT_53949, RHOBADRAFT_65044, RHOBADRAFT_52398, RHOBADRAFT_22851, RHOBADRAFT_51665, RHOBADRAFT_51262, RHOBADRAFT_41111 -> Transcription factor CBF/NF-Y/archaeal histone domain, and Arylesterase activity
RHOBADRAFT_66802, RHOBADRAFT_56346, RHOBADRAFT_65044, RHOBADRAFT_51665, RHOBADRAFT_51262 -> Tuberculosis, and CMG complex assembly
RHOBADRAFT_46784, RHOBADRAFT_51773, RHOBADRAFT_51162, RHOBADRAFT_51181, RHOBADRAFT_51295, RHOBADRAFT_51635 -> Mixed, incl. Myosin binding, and Golgi to plasma membrane transport
RHOBADRAFT_55110, RHOBADRAFT_45985, RHOBADRAFT_37796, RHOBADRAFT_38825, RHOBADRAFT_65809, RHOBADRAFT_55473, RHOBADRAFT_55543, RHOBADRAFT_44929, RHOBADRAFT_53209, RHOBADRAFT_36321, RHOBADRAFT_52872, RHOBADRAFT_52927, RHOBADRAFT_34830, RHOBADRAFT_51883, RHOBADRAFT_64654, RHOBADRAFT_23870, RHOBADRAFT_41459, RHOBADRAFT_64298, RHOBADRAFT_51670, RHOBADRAFT_51856, RHOBADRAFT_50573 -> Mixed, incl. Tubulin complex assembly, and Carbonate dehydratase activity
RHOBADRAFT_55110, RHOBADRAFT_45985, RHOBADRAFT_65809, RHOBADRAFT_55543, RHOBADRAFT_53209, RHOBADRAFT_36321, RHOBADRAFT_52872, RHOBADRAFT_52927, RHOBADRAFT_51883, RHOBADRAFT_64654, RHOBADRAFT_23870, RHOBADRAFT_41459, RHOBADRAFT_64298, RHOBADRAFT_51670, RHOBADRAFT_51856 -> Tubulin complex assembly, and Carbonate dehydratase activity
RHOBADRAFT_55110, RHOBADRAFT_65809, RHOBADRAFT_55543, RHOBADRAFT_36321, RHOBADRAFT_23870, RHOBADRAFT_51856 -> Tubulin complex assembly
RHOBADRAFT_45985, RHOBADRAFT_52872, RHOBADRAFT_52927, RHOBADRAFT_64654, RHOBADRAFT_41459, RHOBADRAFT_64298 -> Carbonate dehydratase activity, and Carbonic anhydrase
